Organism: Phocaeicola massiliensis B84634 = Timone 84634 = DSM 17679 = JCM 13223. Proteins placed by automatic annotation (unreviewed entries).

Sub-pathway: (S)-dihydroorotate from bicarbonate
Step 1 of 3: carbamoyl-phosphate synthase (glutamine-hydrolyzing) (EC 6.3.5.5); glutaminase (EC 3.5.1.2). Genes: carA (HMPREF1534_00692, U6RLZ4)
  hydrogencarbonate + L-glutamine + 2 ATP + H2O = carbamoyl phosphate + L-glutamate + 2 ADP + phosphate + 2 H(+) [RHEA:18633]
  L-glutamine + H2O = L-glutamate + NH4(+) [RHEA:15889]
Step 2 of 3: aspartate carbamoyltransferase (EC 2.1.3.2). Genes: pyrB (HMPREF1534_01363, U6RIY6)
  carbamoyl phosphate + L-aspartate = N-carbamoyl-L-aspartate + phosphate + H(+) [RHEA:20013]

Sub-pathway: orotate from (S)-dihydroorotate (NAD(+) route)
Step 1 of 1: dihydroorotate dehydrogenase (NAD(+)) (EC 1.3.1.14). Genes: pyrD (HMPREF1534_01339, U6RI20)
  (S)-dihydroorotate + NAD(+) = orotate + NADH + H(+) [RHEA:13513]
  (S)-dihydroorotate + A = orotate + AH2 [RHEA:18073]

Sub-pathway: UMP from orotate
Step 1 of 2: orotate phosphoribosyltransferase (EC 2.4.2.10). Genes: pyrE (HMPREF1534_03286, U6R8F0)
  orotidine 5'-phosphate + diphosphate = orotate + 5-phospho-alpha-D-ribose 1-diphosphate [RHEA:10380]
Step 2 of 2: orotidine-5'-phosphate decarboxylase (EC 4.1.1.23). Genes: pyrF (HMPREF1534_00243, U6RNU5)
  orotidine 5'-phosphate + H(+) = UMP + CO2 [RHEA:11596]

Not placed at a step:
Other members. Genes: HMPREF1534_01503 (U6RHI6), pyrK (HMPREF1534_01340, U6RKI6)

Pathway: UMP biosynthesis via de novo pathway (pyrimidine metabolism) in Phocaeicola massiliensis B84634 = Timone 84634 = DSM 17679 = JCM 13223.
